Organism: Halorhodospira halochloris. Proteins placed by automatic annotation (unreviewed entries).

Sub-pathway: XMP from IMP
Step 1 of 1: IMP dehydrogenase (EC 1.1.1.205). Genes: guaB (HH1059_14740, A0A125T2N8)
  IMP + NAD(+) + H2O = XMP + NADH + H(+) [RHEA:11708]

Pathway: XMP biosynthesis via de novo pathway (purine metabolism) in Halorhodospira halochloris.
